Organism: Corynebacterium stationis. Proteins placed by automatic annotation (unreviewed entries).

Sub-pathway: acetyl-CoA from acetate
Step 1 of 2: acetate kinase (EC 2.7.2.1). Genes: ackA (AYJ05_06595, A0A177INQ7)
  acetate + ATP = acetyl phosphate + ADP [RHEA:11352]

Pathway: acetyl-CoA biosynthesis (metabolic intermediate biosynthesis) in Corynebacterium stationis.
